SHC1 events in ERBB4 signaling

Organism: Drosophila melanogaster
Source: Reactome R-DME-1250347

Inferred computationally, by protein orthology, from the curated human pathway; names of forms and residue numbers follow that pathway's proteins.

Parent pathway: Signaling by ERBB4

Steps in order:

Step 1: SHC1 binds P-ERBB4 isoform dimers
Reaction: p-ERBB4 homodimers [plasma membrane] + Shc(1-583) [cytosol] => SHC1:p-ERBB4 [plasma membrane]
Where:
  p-ERBB4 homodimers = any of p-ERBB4jmAcyt2 homodimer, p-ERBB4cyt1 homodimers
  p-ERBB4jmAcyt2 homodimer = complex of 2 NRGs/EGF-like ligands:p-ERBB4cyt2
  NRGs/EGF-like ligands:p-ERBB4cyt2 = complex of p-Y1172,Y1226-ERBB4 JM-A CYT-2 isoform (Egfr), vn(20-241)
  p-Y1172,Y1226-ERBB4 JM-A CYT-2 isoform (Egfr): with O4'-phospho-L-tyrosine at 1172, O4'-phospho-L-tyrosine at 1226
  p-ERBB4cyt1 homodimers = any of p-ERBB4jmAcyt1, p-ERBB4jmBcyt1
  p-ERBB4jmAcyt1 = complex of 2 NRGs/EGF-like ligands:P-ERBB4jmAcyt1
  NRGs/EGF-like ligands:P-ERBB4jmAcyt1 = complex of p-Y1056,Y1188,Y1242-ERBB4 JM-A CYT-1 isoform (Egfr), vn(20-241)
  p-Y1056,Y1188,Y1242-ERBB4 JM-A CYT-1 isoform (Egfr): with O4'-phospho-L-tyrosine at 1056, O4'-phospho-L-tyrosine at 1188, O4'-phospho-L-tyrosine at 1242
  p-ERBB4jmBcyt1 = complex of 2 NRGs/EGF-like ligands:P-ERBB4jmBcyt1
  NRGs/EGF-like ligands:P-ERBB4jmBcyt1 = complex of p-Y1046,Y1178,Y1232-ERBB4 JM-B CYT-1 isoform (Egfr), vn(20-241)
  p-Y1046,Y1178,Y1232-ERBB4 JM-B CYT-1 isoform (Egfr): with O4'-phospho-L-tyrosine at 1046, O4'-phospho-L-tyrosine at 1178, O4'-phospho-L-tyrosine at 1232
  SHC1:p-ERBB4 = complex of p-ERBB4 homodimers, Shc(1-583)
Evidence (PubMed): 8617750, 18721752, 8665853
Follows, from another pathway: Trans-autophosphorylation of ERBB4 homodimers (in Signaling by ERBB4)
Followed by: step 2

Step 2: Phosphorylation of SHC1 by ERBB4 homodimers
Reaction: 2 ATP [cytosol] + SHC1:p-ERBB4 [plasma membrane] => p-Y349,350-SHC1:p-ERBB4 [plasma membrane] + 2 ADP [cytosol]
Catalyst: SHC1:p-ERBB4 [plasma membrane], protein tyrosine kinase activity (EC 2.7.10.2)
Where:
  p-Y349,350-SHC1:p-ERBB4 = complex of p-ERBB4 homodimers, phospho-Shc(1-583) {O4'-phospho-L-tyrosine at 349, O4'-phospho-L-tyrosine at 350}
Evidence (PubMed): 10722704
Followed by: step 3

Step 3: Recruitment of GRB2:SOS1 to phosphorylated SHC1 in complex with phosphorylated ERBB4 homodimers
Reaction: GRB2-1:SOS1 [cytosol] + p-Y349,350-SHC1:p-ERBB4 [plasma membrane] => GRB2:SOS1:p-Y349,350-SHC1:p-ERBB4 [plasma membrane]
Where:
  GRB2-1:SOS1 = complex of drk(1-217), Sos
  GRB2:SOS1:p-Y349,350-SHC1:p-ERBB4 = complex of GRB2-1:SOS1, p-Y349,350-SHC1:p-ERBB4
Evidence (PubMed): 10722704
Followed by: step 4

Step 4: RAS guanyl-nucleotide exchange mediated by SOS1 in complex with GRB2 and p-Y349,350-SHC1:p-ERBB4
Reaction: p21 RAS:GDP [plasma membrane] + GTP [cytosol] => p21 RAS:GTP [plasma membrane] + GDP [cytosol]
Catalyst: GRB2:SOS1:p-Y349,350-SHC1:p-ERBB4 [plasma membrane], guanyl-nucleotide exchange factor activity
Where:
  p21 RAS:GDP = complex of mature p21 RAS, GDP
  mature p21 RAS = any of S-Farn-Me-PalmS KRAS4A (Ras85D), S-Farn-Me PalmS NRAS (Ras85D), S-Farn-Me-2xPalmS HRAS (Ras85D), S-Farn-Me KRAS4B (Ras85D)
  S-Farn-Me-PalmS KRAS4A (Ras85D): with S-farnesyl-L-cysteine methyl ester at 186, S-palmitoyl-L-cysteine at 180
  S-Farn-Me PalmS NRAS (Ras85D): with S-farnesyl-L-cysteine methyl ester at 186, S-palmitoyl-L-cysteine at 181
  S-Farn-Me-2xPalmS HRAS (Ras85D): with S-farnesyl-L-cysteine methyl ester at 186, S-palmitoyl-L-cysteine at 181, S-palmitoyl-L-cysteine at 184
  S-Farn-Me KRAS4B (Ras85D): with S-farnesyl-L-cysteine methyl ester at 185
  p21 RAS:GTP = complex of mature p21 RAS, GTP
Evidence (PubMed): 10722704
Leads on, in another pathway, to: RAS GEFs promote RAS nucleotide exchange (in RAF/MAP kinase cascade)

Genes (6): Egfr, Ras85D, Shc, Sos, drk, vn